Organism: Neomicrococcus lactis. Proteins placed by automatic annotation (unreviewed entries).

Sub-pathway: 5-phospho-alpha-D-ribose 1-diphosphate from D-ribose 5-phosphate (route I)
Step 1 of 1: ribose-phosphate diphosphokinase (EC 2.7.6.1). Genes: prs (BKA12_001326, A0A7W8YBA8)
  D-ribose 5-phosphate + ATP = 5-phospho-alpha-D-ribose 1-diphosphate + AMP + H(+) [RHEA:15609]

Pathway: 5-phospho-alpha-D-ribose 1-diphosphate biosynthesis (metabolic intermediate biosynthesis) in Neomicrococcus lactis.
